Organism: Triticum aestivum
Source: MapMan bin assignment (PLAZA 5.0)

Coupled receptor (3):
- LOC123158289 (G-protein coupled receptor 1)
- LOC123167135 (G-protein coupled receptor 1)
- LOC123147713 (G-protein coupled receptor 1)

Heterotrimeric complex (28):
LOC100270660 LOC123087321 LOC123088401 LOC123088511 LOC123090623 LOC123102359 LOC123103741 LOC123107783 LOC123110509 LOC123116932 LOC123119544 LOC123121524 LOC123131579 LOC123132167 LOC123135385 LOC123136198 LOC123142927 LOC123143699 LOC123147358 LOC123150826 LOC123150900 LOC123154075 LOC123163929 LOC123164183 LOC123164553
LOC542797 TraesCS4D03G0028800 TraesCS5D03G0866800

MapMan bin: Multi-process regulation > G-protein-dependent signalling
Identifier: 27.9
Parent bin: Multi-process regulation
Child terms with annotated genes: Multi-process regulation > G-protein-dependent signalling > G-protein coupled receptor (GPCR) (3); Multi-process regulation > G-protein-dependent signalling > heterotrimeric G-protein complex (28)
